# Lysine degradation - Malaciobacter mytili
KEGG pathway amyt00310
Organism: Malaciobacter mytili (Prokaryotes > Bacteria > Campylobacterota > Malaciobacter)
Projected from a reference pathway through KEGG orthologs, so not all of it need apply to this organism.
Class: Metabolism > Amino acid metabolism

## Reactions
  Crotonoyl-CoA => (S)-3-Hydroxybutanoyl-CoA. (S)-3-Hydroxybutanoyl-CoA <=> Crotonoyl-CoA + H2O (R03026, EC 4.2.1.17). Catalysed by 3-hydroxyacyl-CoA dehydrogenase / enoyl-CoA hydratase / 3-hydroxybutyryl-CoA epimerase: fadJ (AMYT_1205).
  (S)-3-Hydroxybutanoyl-CoA <=> Acetoacetyl-CoA. (S)-3-Hydroxybutanoyl-CoA + NAD+ <=> Acetoacetyl-CoA + NADH + H+ (R01975, EC 1.1.1.35). Catalysed by 3-hydroxyacyl-CoA dehydrogenase / enoyl-CoA hydratase / 3-hydroxybutyryl-CoA epimerase: fadJ.
  Enzyme N6-(dihydrolipoyl)lysine => Enzyme N6-(lipoyl)lysine. Enzyme N6-(dihydrolipoyl)lysine + NAD+ <=> Enzyme N6-(lipoyl)lysine + NADH + H+ (R07618, EC 1.8.1.4). Catalysed by dihydrolipoyl dehydrogenase: lpdA (AMYT_1800).
